MapMan bin: Nutrient uptake > nitrogen assimilation > systemic nitrogen signalling > signalling polypeptide (CEP)
Species: Capsicum annuum
Database: MapMan bin assignment (PLAZA 5.0)
Identifier: 25.1.1.1
Parent bin: Nutrient uptake > nitrogen assimilation > systemic nitrogen signalling

Genes assigned to this bin (1):
- CAN.G836.69
